Organism: Eubacterium eligens ATCC 27750, genome GCF_000146185.1 (Clostridia); 41 of 67 orthologous groups of one pathway present.

- DusA, tRNA-dihydrouridine synthase (COG0042; EC 1.3.1.91): EUBELI_RS01715 (WP_041687899.1, 339 aa), EUBELI_RS08045 (WP_012739897.1, 321 aa)
- MiaA, tRNA A37 N6-isopentenylltransferase MiaA (COG0324; EC 2.5.1.75): EUBELI_RS04785 (WP_012739228.1, 313 aa)
- MiaB, tRNA A37 methylthiotransferase MiaB (COG0621; EC 2.8.4.3): EUBELI_RS04770 (WP_012739225.1, 473 aa), EUBELI_RS05445 (WP_041688604.1, 443 aa), EUBELI_RS05610 (WP_081458292.1, 442 aa)
- TsaB, tRNA A37 threonylcarbamoyladenosine modification protein TsaB (COG1214): EUBELI_RS01830 (WP_012738649.1, 233 aa)
- TsaC, tRNA A37 threonylcarbamoyladenosine synthetase subunit TsaC/SUA5/YrdC (COG0009; EC 2.7.7.87): EUBELI_RS09335 (WP_012740162.1, 351 aa)
- TsaD, tRNA A37 threonylcarbamoyltransferase TsaD (COG0533; EC 2.3.1.234): EUBELI_RS01850 (WP_041687908.1, 343 aa)
- TsaE, tRNA A37 threonylcarbamoyladenosine biosynthesis protein TsaE (COG0802): EUBELI_RS01825 (WP_012738648.1, 143 aa)
- TcdA, tRNA A37 threonylcarbamoyladenosine dehydratase (COG1179): EUBELI_RS00240 (WP_012738322.1, 266 aa)
- Trm11, tRNA G10 N-methylase Trm11 (COG1041; EC 2.1.1.214): EUBELI_RS08515 (WP_081458306.1, 240 aa)
- TrmB, tRNA G46 N7-methylase TrmB (COG0220; EC 2.1.1.33): EUBELI_RS09810 (WP_012740253.1, 214 aa)
- TrmD, tRNA G37 N-methylase TrmD (COG0336; EC 2.1.1.228): EUBELI_RS08965 (WP_012740086.1, 236 aa)
- MnmA, tRNA U34 2-thiouridine synthase MnmA/TrmU, contains the PP-loop ATPase domain (COG0482; EC 2.8.1.13): EUBELI_RS12040 (WP_012740641.1, 355 aa)
- MnmE, tRNA U34 5-carboxymethylaminomethyl modifying GTPase MnmE/TrmE (COG0486): EUBELI_RS09925 (WP_012740277.1, 459 aa)
- MnmG, tRNA U34 5-carboxymethylaminomethyl modifying enzyme MnmG/GidA (COG0445): EUBELI_RS09920 (WP_012740276.1, 627 aa)
- PcnB, tRNA nucleotidyltransferase/poly(A) polymerase (COG0617; EC 2.7.7.72): EUBELI_RS00380 (WP_012738350.1, 417 aa)
- QueA, S-adenosylmethionine:tRNA-ribosyltransferase-isomerase (queuine synthetase) (COG0809; EC 2.4.99.17): EUBELI_RS06500 (WP_012739571.1, 343 aa)
- QueC, 7-cyano-7-deazaguanine synthase (queuosine biosynthesis) (COG0603; EC 6.3.4.20): EUBELI_RS11005 (WP_012740416.1, 227 aa)
- QueD, 6-pyruvoyl-tetrahydropterin synthase (COG0720; EC 4.1.2.50): EUBELI_RS11020 (WP_012740419.1, 139 aa), EUBELI_RS12420 (WP_012740718.1, 154 aa)
- QueE, 7-carboxy-7-deazaguanine synthase NrdG/QueE (COG0602; EC:4.3.99.3): EUBELI_RS11015 (WP_012740418.1, 221 aa), EUBELI_RS12635 (WP_012740765.1, 173 aa)
- QueFC, NADPH-dependent 7-cyano-7-deazaguanine reductase QueF, C-terminal domain (COG0780; EC 1.7.1.13): EUBELI_RS11000 (WP_012740415.1, 160 aa)
- SpoU, tRNA G18 (ribose-2'-O)-methylase SpoU (COG0566; EC 2.1.1.34): EUBELI_RS02375 (WP_012738742.1, 246 aa), EUBELI_RS08075 (WP_041688243.1, 264 aa)
- TadA, tRNA(Arg) A34 adenosine deaminase TadA (COG0590; EC 3.5.4.33): EUBELI_RS09730 (WP_278245934.1, 171 aa)
- RluF, tRNA(Tyr)-35 pseudouridylate synthase RluF (COG1187): EUBELI_RS04970 (WP_012739266.1, 244 aa), EUBELI_RS05815 (WP_049777922.1, 236 aa)
- Tgt, Queuine/archaeosine tRNA-ribosyltransferase (COG0343; EC 2.4.2.29): EUBELI_RS03635 (WP_012739003.1, 378 aa)
- TilS, tRNA(Ile)-lysidine synthase TilS/MesJ or tRNA-C32 2-thiocytidine synthase TtcA (COG0037; EC 6.3.4.19;EC 2.8.1.-): EUBELI_RS08840 (WP_228003425.1, 413 aa), EUBELI_RS08990 (WP_012740091.1, 486 aa), EUBELI_RS13250 (WP_012740897.1, 242 aa)
- TmcA, tRNA(Met) C34 N-acetyltransferase TmcA (COG1444; EC 2.3.1.193): EUBELI_RS10470 (WP_012740299.1, 147 aa)
- TmcAL, tRNA(Met) C34-N4-acetylcytidine synthase TmcAL (COG1323; EC 6.3.4.-): EUBELI_RS05155 (WP_012739302.1, 403 aa)
- Trm4, tRNA-C34 or C48 C5-methylase Trm4/Trm9 (COG0144; EC:2.1.1.229;EC 2.1.1.-): EUBELI_RS03440 (WP_012738962.1, 434 aa), EUBELI_RS04975 (WP_041688088.1, 452 aa)
- TrmA, tRNA/tmRNA/rRNA uracil-C5-methylase, TrmA/RlmC/RlmD family (COG2265; EC 2.1.1.35;EC 2.1.1.189;EC 2.1.1.190): EUBELI_RS05455 (WP_012739361.1, 389 aa), EUBELI_RS07485 (WP_041688709.1, 463 aa), EUBELI_RS08895 (WP_012740071.1, 484 aa)
- Dcm, tRNA-C38 C5-methylase DNMT2/TRDMT1 (COG0270; EC 2.1.1.204): EUBELI_RS08620 (WP_012740015.1, 477 aa), EUBELI_RS08625 (WP_012740016.1, 311 aa)
- CmoB, tRNA-U34 carboxymethyltransferase CmoB (COG0500; EC 2.5.1.-): EUBELI_RS09255 (WP_012740146.1, 382 aa)
- CmoM, tRNA-U34 5-carboxymethoxyuridine methylase CmoM (COG2227; EC:2.1.1.-): EUBELI_RS02415 (WP_012738749.1, 248 aa)
- TapT, tRNA-U47 aminocarboxypropyltransferase TapT (COG1187; EC:2.5.1.25): EUBELI_RS04970 (WP_012739266.1, 244 aa), EUBELI_RS05815 (WP_049777922.1, 236 aa)
- TrmK, tRNA-A22 N1-methylase (COG2384; EC 2.1.1.217): EUBELI_RS03245 (WP_012738927.1, 235 aa)
- TrmL, tRNA(Leu) C34 or U34 (ribose-2'-O)-methylase TrmL, contains SPOUT domain (COG0219; EC 2.1.1.207): EUBELI_RS08925 (WP_012740077.1, 165 aa)
- TrmN6, tRNA1(Val) A37 N6-methylase TrmN6 (COG4123; EC 2.1.1.223): EUBELI_RS00150 (WP_012738303.1, 239 aa)
- TrmO, tRNA (Thr-GGU) A37 N6-methylase (COG1720; EC 2.1.1.-): EUBELI_RS02350 (WP_041687940.1, 233 aa)
- TrmR, tRNA 5-hydroxyU34 O-methylase TrmR/YrrM (COG4122; EC 2.1.1.-): EUBELI_RS03730 (WP_012739023.1, 213 aa)
- Trm14, tRNA-G6 N2-methylase Trm14 (COG0116; EC 2.1.1.256): EUBELI_RS01935 (WP_012738659.1, 386 aa)
- TruA, tRNA-U38,U39,U40 pseudouridine synthase TruA (COG0101; EC 5.4.99.12): EUBELI_RS01605 (WP_012738604.1, 253 aa), EUBELI_RS02535 (WP_012738774.1, 245 aa), EUBELI_RS08175 (WP_012739924.1, 249 aa)
- TruB, tRNA-U55 pseudouridine synthase TruB (COG0130; EC 5.4.99.25): EUBELI_RS04310 (WP_012739135.1, 303 aa)
Not found in this genome: MiaE (COG4445), Bud32 (COG3642), Pcc1 (COG2892), MnmC (COG4121), QueG (COG1600), CCA1 (COG1746), Cgi121 (COG1617), Gcd14 (COG2519), Pus10 (COG1258), SEN2 (COG1676), SelU (COG2603), Tan1 (COG1818), Thg1 (COG4021), TiaS (COG1571), Trl1 (COG5324), Trm5 (COG2520), Trm7 (COG0293), TrmFO (COG1206), TrmJ (COG0565), TrmY (COG1901), Trm1 (COG1867), Trm10 (COG2419), TruD (COG0585), Tyw1 (COG0731), Tyw3 (COG1590),  (COG2117)

Pathway or system: tRNA modification.
